MapMan bin: Vesicle trafficking > post-Golgi trafficking > vesicle tethering > RAB-GTPase activities > G-class RAB GTPase
Species: Capsicum annuum
Database: MapMan bin assignment (PLAZA 5.0)
Identifier: 22.3.4.1.7
Parent bin: Vesicle trafficking > post-Golgi trafficking > vesicle tethering > RAB-GTPase activities

Genes assigned to this bin (3):
- CAN.G564.25
- CAN.G322.128
- CAN.G997.7
